Organism: Olea europaea
Source: MapMan bin assignment (PLAZA 5.0)

Genes assigned to this bin (3):
- Oeu028622.1
- Oeu001589.1
- Oeu020630.2

MapMan bin: Cell cycle organisation > organellar DNA replication > DNA recombination > recombination mediator (Whirly)
Identifier: 13.5.7.1
Parent bin: Cell cycle organisation > organellar DNA replication > DNA recombination
